Organism: Diaminobutyricimonas aerilata. Proteins placed by automatic annotation (unreviewed entries).

Sub-pathway: chorismate from D-erythrose 4-phosphate and phosphoenolpyruvate
Step 1 of 7: 3-deoxy-7-phosphoheptulonate synthase (EC 2.5.1.54). Genes: CLV46_1972 (A0A2M9CKI0)
  D-erythrose 4-phosphate + phosphoenolpyruvate + H2O = 7-phospho-2-dehydro-3-deoxy-D-arabino-heptonate + phosphate [RHEA:14717]
Step 2 of 7: 3-dehydroquinate synthase (EC 4.2.3.4). Genes: aroB (CLV46_1867, A0A2M9CK97)
  7-phospho-2-dehydro-3-deoxy-D-arabino-heptonate = 3-dehydroquinate + phosphate [RHEA:21968]
Step 3 of 7: 3-dehydroquinate dehydratase (EC 4.2.1.10). Genes: aroQ (CLV46_1865, A0A2M9CK88)
  3-dehydroquinate = 3-dehydroshikimate + H2O [RHEA:21096]
Step 5 of 7: shikimate kinase (EC 2.7.1.71). Genes: aroK (CLV46_1868, A0A2M9CK77)
  shikimate + ATP = 3-phosphoshikimate + ADP + H(+) [RHEA:13121]
Step 6 of 7: 3-phosphoshikimate 1-carboxyvinyltransferase (EC 2.5.1.19). Genes: aroA (CLV46_2369, A0A2M9CLM7)
  3-phosphoshikimate + phosphoenolpyruvate = 5-O-(1-carboxyvinyl)-3-phosphoshikimate + phosphate [RHEA:21256]
Step 7 of 7: chorismate synthase (EC 4.2.3.5). Genes: aroC (CLV46_1869, A0A2M9CK78)
  5-O-(1-carboxyvinyl)-3-phosphoshikimate = chorismate + phosphate [RHEA:21020]

Pathway: chorismate biosynthesis (metabolic intermediate biosynthesis) in Diaminobutyricimonas aerilata.
